Organism: Salvia bowleyana
Source: MapMan bin assignment (PLAZA 5.0)

Genes assigned to this bin (2):
- SalBow1G1264
- SalBow1G6755

MapMan bin: Cytoskeleton organisation > plastid movement > actin stability co-factor (PMIR)
Identifier: 20.5.5
Parent bin: Cytoskeleton organisation > plastid movement
